One subsystem of Gut microbiome atlas model msp_1159, a genome-scale metabolic model of unclassified Collinsella (metagenomic species pangenome msp_1159): 4 reactions.
The model file names no subsystems; reactions are grouped by the subsystem or pathway that their identifiers have in BiGG, VMH, KEGG or MetaCyc, so a group may be only a fragment of its pathway.

1. butyraldehyde:NAD+ oxidoreductase (CoA-acetylating), EC 1.2.1.10, 1.2.1.57
   NAD + CoA + Butanal => NADH + H+ + Butyryl-CoA  (cytosol)

2. rxn02768, EC 4.2.1.-
   H2O + Glutaconyl-1-CoA <=> 2-Hydroxyglutaryl-CoA  (cytosol)

3. (E)-Glutaconate CoA-transferase, EC 2.8.3.12
   Acetyl-CoA + 2-Hydroxyglutarate <=> Acetate + 2-Hydroxyglutaryl-CoA  (cytosol)

4. 3-Butyn-1-al:NAD+ oxidoreductase, EC 1.2.1.3
   H2O + NAD + 3-Butyn-1-al => NADH + 2 H+ + 3-Butynoate  (cytosol)

Subsystem: Butanoate metabolism